Organism: Zoysia japonica ssp. nagirizaki
Source: MapMan bin assignment (PLAZA 5.0)

Component CAP-G (1):
Zjn_sc00093.1.g00560.1.sm.mk

Component CAP-H (2):
Zjn_sc00073.1.g00570.1.am.mkhc, Zjn_sc00001.1.g11850.1.sm.mkhc

MapMan bin: Cell cycle organisation > mitosis and meiosis > chromatin condensation > condensin I complex
Identifier: 13.3.1.2
Parent bin: Cell cycle organisation > mitosis and meiosis > chromatin condensation
Child terms with annotated genes: Cell cycle organisation > mitosis and meiosis > chromatin condensation > condensin I complex > component CAP-G (1); Cell cycle organisation > mitosis and meiosis > chromatin condensation > condensin I complex > component CAP-H (2)
